One subsystem of KBase model GCF_000209655.1, a genome-scale metabolic model of Pusillimonas sp. T7-7: 5 reactions and 3 genes.
The model file names no subsystems; reactions are grouped by the subsystem or pathway that their identifiers have in BiGG, VMH, KEGG or MetaCyc, so a group may be only a fragment of its pathway.

1. galactarate hydro-lyase (5-dehydro-4-deoxy-D-glucarate-forming), EC 4.2.1.42
   D-Mucic acid -> H2O + 5-Dehydro-4-deoxy-D-glucarate  (cytosol)
   Genes: PT7_RS17565
   KEGG R05608

2. 5-Dehydro-4-deoxy-D-glucarate tartronate-semialdehyde-lyase, EC 4.1.2.20
   5-Dehydro-4-deoxy-D-glucarate <-> Pyruvate + Tartronate semialdehyde  (cytosol)
   Genes: PT7_RS13150
   KEGG R02754

3. rxn02346, EC 4.1.2.20
   Pyruvate + Tartronate semialdehyde <-> 2-Dehydro-3-deoxy-D-glucarate  (cytosol)
   Genes: PT7_RS13150
   KEGG R03277

4. D-glucarate hydro-lyase, EC 4.2.1.40
   D-Glucarate -> H2O + 2-Dehydro-3-deoxy-D-glucarate  (cytosol)
   Genes: PT7_RS03280
   KEGG R08056

5. D-Glucarate hydro-lyase, EC 4.2.1.40
   D-Glucarate -> H2O + 5-Dehydro-4-deoxy-D-glucarate  (cytosol)
   Genes: PT7_RS03280
   KEGG R02752

Genes: PT7_RS17565, PT7_RS03280, PT7_RS13150

Subsystem: Ascorbate and aldarate metabolism